# RNA processing > RNA modification > mRNA methylation > N6-methyladenosine demethylation

Organism: Avicennia marina
Source: MapMan bin assignment (PLAZA 5.0)

RNA processing > RNA modification > mRNA methylation > N6-methyladenosine demethylation > demethylase (ALKBH9) (1):
- MSTRG.2709

RNA processing > RNA modification > mRNA methylation > N6-methyladenosine demethylation > demethylase (ALKBH10) (2):
MSTRG.18209, MSTRG.21582

Identifier: 16.5.8.3
Parent bin: RNA processing > RNA modification > mRNA methylation
Child terms with annotated genes: RNA processing > RNA modification > mRNA methylation > N6-methyladenosine demethylation > demethylase (ALKBH9) (1); RNA processing > RNA modification > mRNA methylation > N6-methyladenosine demethylation > demethylase (ALKBH10) (2)
